Organism: Asticcacaulis taihuensis. Proteins placed by automatic annotation (unreviewed entries).

Member: preQ1 synthase (EC 1.7.1.13). Genes: queF (SAMN02927928_2525, A0A1G4SDJ7)
  7-aminomethyl-7-carbaguanine + 2 NADP(+) = 7-cyano-7-carbaguanine + 2 NADPH + 3 H(+) [RHEA:13409]
Member: tRNA-guanosine(34) preQ1 transglycosylase (EC 2.4.2.29). Genes: tgt (SAMN02927928_0586, A0A1G4PR58)
  7-aminomethyl-7-carbaguanine + guanosine(34) in tRNA = 7-aminomethyl-7-carbaguanosine(34) in tRNA + guanine [RHEA:24104]
Member: S-adenosylmethionine:tRNA ribosyltransferase-isomerase (EC 2.4.99.17). Genes: queA (SAMN02927928_0585, A0A1G4PQS9)
  7-aminomethyl-7-carbaguanosine(34) in tRNA + S-adenosyl-L-methionine = epoxyqueuosine(34) in tRNA + adenine + L-methionine + 2 H(+) [RHEA:32155]
Member: epoxyqueuosine reductase (EC 1.17.99.6). Genes: queG (SAMN02927928_3263, A0A1G4T4H8)
  epoxyqueuosine(34) in tRNA + AH2 = queuosine(34) in tRNA + A + H2O [RHEA:32159]

Pathway: tRNA-queuosine biosynthesis (trna modification) in Asticcacaulis taihuensis.
